Galactose metabolism - Slackia exigua
KEGG pathway seig00052
Organism: Slackia exigua (Prokaryotes > Bacteria > Actinomycetota > Slackia)
Projected from a reference pathway through KEGG orthologs, so not all of it need apply to this organism.
Only part of this genome's gene assignments is listed here.
Class: Metabolism > Carbohydrate metabolism

Reactions
  UDP-alpha-D-galactose <=> UDP-glucose. UDP-glucose <=> UDP-alpha-D-galactose (R00291, EC 5.1.3.2). Catalysed by UDP-glucose 4-epimerase: galE (M1L65_08635).

Modules complete in this genome
  UDP-Galf biosynthesis, UDP-Glc => UDP-Galf (M01004)
